A KEGG organism pathway
Organism: Thermosipho ferrireducens (Prokaryotes > Bacteria > Thermotogota > Thermosipho)
Derived from the reference map by orthology, which does not show that the pathway is active here.

[Genes]
JYK00_01900: DNA-directed RNA polymerase subunit beta [K03043; EC 2.7.7.6]
JYK00_01895: DNA-directed RNA polymerase subunit beta' [K03046; EC 2.7.7.6]
JYK00_04155: DNA-directed RNA polymerase subunit alpha [K03040; EC 2.7.7.6]
JYK00_08715: DNA-directed RNA polymerase subunit omega [K03060; EC 2.7.7.6]

The pathway described above: RNA polymerase - Thermosipho ferrireducens
KEGG pathway tfe03020
Class: Genetic Information Processing > Transcription
